Nitrogen metabolism - Oratosquilla oratoria (Japanese mantis shrimp)
KEGG pathway oot00910
Organism: Oratosquilla oratoria (Japanese mantis shrimp) (Eukaryotes > Animals > other Arthropods > Crustaceans)
Projected from a reference pathway through KEGG orthologs, so not all of it need apply to this organism.
Only part of this genome's gene assignments is listed here.
Class: Metabolism > Energy metabolism

The biological process of the nitrogen cycle is a complex interplay among different microorganisms catalyzing different reactions, where nitrogen is found in various oxidation states ranging from +5 in nitrate to -3 in ammonia. The core nitrogen cycle involves four reduction pathways and two oxidation pathways. Nitrogen fixation is the process of reducing atmospheric molecular nitrogen to ammonia, a biologically useful reduced form incorporated into amino acids and other vital compounds. The ability of fixing atmospheric nitrogen by the nitrogenase enzyme complex is present in restricted prokaryotes (diazotrophs). The other reduction pathways are assimilatory nitrate reduction and dissimilatory nitrate reduction both for conversion to ammonia, and denitrification. Denitrification is a respiration in which nitrate or nitrite is reduced as a terminal electron acceptor under low oxygen or anoxic conditions, producing gaseous nitrogen compounds (N2, NO and N2O) to the atmosphere. The two oxidation pathways are nitrification and anaerobic ammonium oxidation (anammox). Nitrification is the oxidation of ammonia (NH3) with oxygen into nitrite followed by the oxidation of nitrite into nitrate. The first step is performed by ammonia-oxidizing microorganisms (e.g., Nitrosomonas and Nitrosococcus) and the second step by nitrite-oxidizing microorganisms (e.g., Nitrobacter). Anammox is a biochemical process of oxidizing ammonium (NH4+) into dinitrogen gas (N2) using nitrite as an electron acceptor. It occurs in the anammoxosome, a membrane bound compartment inside the cytoplasm, of anammox bacteria (e.g., Planctomycetes).

Reactions:
L-Glutamate <=> Ammonia. L-Glutamate + NAD+ + H2O <=> 2-Oxoglutarate + Ammonia + NADH + H+ (R00243, EC 1.4.1.3). Catalysed by glutamate dehydrogenase (NAD(P)+): Gdh (143018043).
L-Glutamate <=> Ammonia. L-Glutamate + NADP+ + H2O <=> 2-Oxoglutarate + Ammonia + NADPH + H+ (R00248, EC 1.4.1.3). Catalysed by glutamate dehydrogenase (NAD(P)+): Gdh.
L-Glutamine => L-Glutamate. 2 L-Glutamate + NAD+ <=> L-Glutamine + 2-Oxoglutarate + NADH + H+ (R00093, EC 1.4.1.14). Catalysed by glutamate synthase (NADH): 143037891.
